Organism: Davidia involucrata
Source: MapMan bin assignment (PLAZA 5.0)

Genes assigned to this bin (1):
- Dinv26731

MapMan bin: Lipid metabolism > fatty acid biosynthesis > acetyl-CoA carboxylation > polymeric acetyl-CoA carboxylase complex > carboxyltransferase subunit beta
Identifier: 5.1.3.2.2
Parent bin: Lipid metabolism > fatty acid biosynthesis > acetyl-CoA carboxylation > polymeric acetyl-CoA carboxylase complex
